Protein glycosylation in Exophiala xenobiotica

Class: Protein modification. Proteins placed by automatic annotation (unreviewed entries).

Member: UDP-N-acetylglucosamine--dolichyl-phosphate N-acetylglucosaminephosphotransferase (EC 2.7.8.15). Genes: PV05_06481 (A0A0D2EHK6)
  a di-trans,poly-cis-dolichyl phosphate + UDP-N-acetyl-alpha-D-glucosamine = an N-acetyl-alpha-D-glucosaminyl-diphospho-di-trans,poly-cis-dolichol + UMP [RHEA:13289]
Member: dolichyldiphosphatase (EC 3.6.1.43). Genes: PV05_02481 (A0A0D2ET59)
  a di-trans,poly-cis-dolichyl diphosphate + H2O = a di-trans,poly-cis-dolichyl phosphate + phosphate + H(+) [RHEA:14385]
Member: dolichyl-phosphate-mannose--protein mannosyltransferase (EC 2.4.1.109). Genes: PV05_11820 (A0A0D2E633), PV05_02217 (A0A0D2ESD9)
  a di-trans,poly-cis-dolichyl beta-D-mannosyl phosphate + L-seryl-[protein] = 3-O-(alpha-D-mannosyl)-L-seryl-[protein] + a di-trans,poly-cis-dolichyl phosphate + H(+) [RHEA:17377]
  a di-trans,poly-cis-dolichyl beta-D-mannosyl phosphate + L-threonyl-[protein] = 3-O-(alpha-D-mannosyl)-L-threonyl-[protein] + a di-trans,poly-cis-dolichyl phosphate + H(+) [RHEA:53396]
Member: dolichyl-phosphate beta-D-mannosyltransferase (EC 2.4.1.83). Genes: PV05_06633 (A0A0D2BNW4)
  a di-trans,poly-cis-dolichyl phosphate + GDP-alpha-D-mannose = a di-trans,poly-cis-dolichyl beta-D-mannosyl phosphate + GDP [RHEA:21184]
Member: dolichyl-diphosphooligosaccharide--protein glycotransferase (EC 2.4.99.18). Genes: PV05_04821 (A0A0D2F7X2)
  a di-trans,poly-cis-dolichyl diphosphooligosaccharide + L-asparaginyl-[protein] = N(4)-(oligosaccharide-(1->4)-N-acetyl-beta-D-glucosaminyl-(1->4)-N-acetyl-beta-D-glucosaminyl)-L-asparaginyl-[protein] + a di-trans,poly-cis-dolichyl diphosphate + H(+) [RHEA:22980]
Member: GDP-Man:Man1GlcNAc2-PP-dolichol alpha-1,3-mannosyltransferase (EC 2.4.1.132); GDP-Man:Man2GlcNAc2-PP-dolichol alpha-1,6-mannosyltransferase (EC 2.4.1.257). Genes: PV05_00896 (A0A0D2DEF0)
  a beta-D-Man-(1->4)-beta-D-GlcNAc-(1->4)-alpha-D-GlcNAc-diphospho-di-trans,poly-cis-dolichol + GDP-alpha-D-mannose = an alpha-D-Man-(1->3)-beta-D-Man-(1->4)-beta-D-GlcNAc-(1->4)-alpha-D-GlcNAc-diphospho-di-trans,poly-cis-dolichol + GDP + H(+) [RHEA:29515]
  an alpha-D-Man-(1->3)-beta-D-Man-(1->4)-beta-D-GlcNAc-(1->4)-alpha-D-GlcNAc-diphospho-di-trans,poly-cis-dolichol + GDP-alpha-D-mannose = an alpha-D-Man-(1->3)-[alpha-D-Man-(1->6)]-beta-D-Man-(1->4)-beta-D-GlcNAc-(1->4)-alpha-D-GlcNAc-diphospho-di-trans,poly-cis-dolichol + GDP + H(+) [RHEA:29519]
Member: GDP-Man:Man3GlcNAc2-PP-dolichol alpha-1,2-mannosyltransferase (EC 2.4.1.131). Genes: PV05_08248 (A0A0D2EBA0)
  an alpha-D-Man-(1->3)-[alpha-D-Man-(1->6)]-beta-D-Man-(1->4)-beta-D-GlcNAc-(1->4)-alpha-D-GlcNAc-diphospho-di-trans,poly-cis-dolichol + 2 GDP-alpha-D-mannose = an alpha-D-Man-(1->2)-alpha-D-Man-(1->2)-alpha-D-Man-(1->3)-[alpha-D-Man-(1->6)]-beta-D-Man-(1->4)-beta-D-GlcNAc-(1->4)-alpha-D-GlcNAc-diphospho-di-trans,poly-cis-dolichol + 2 GDP + 2 H(+) [RHEA:29523]
Member: dolichyl-P-Man:Man5GlcNAc2-PP-dolichol alpha-1,3-mannosyltransferase (EC 2.4.1.258). Genes: PV05_00867 (A0A0D2DEC6)
  an alpha-D-Man-(1->2)-alpha-D-Man-(1->2)-alpha-D-Man-(1->3)-[alpha-D-Man-(1->6)]-beta-D-Man-(1->4)-beta-D-GlcNAc-(1->4)-alpha-D-GlcNAc-diphospho-di-trans,poly-cis-dolichol + a di-trans,poly-cis-dolichyl beta-D-mannosyl phosphate = an alpha-D-Man-(1->2)-alpha-D-Man-(1->2)-alpha-D-Man-(1->3)-[alpha-D-Man-(1->3)-alpha-D-Man-(1->6)]-beta-D-Man-(1->4)-beta-D-GlcNAc-(1->4)-alpha-D-GlcNAc-diphospho-di-trans,poly-cis-dolichol + a di-trans,poly-cis-dolichyl phosphate + H(+) [RHEA:29527]
Member: dolichyl-P-Man:Man7GlcNAc2-PP-dolichol alpha-1,6-mannosyltransferase (EC 2.4.1.260). Genes: PV05_05435 (A0A0D2F9W5)
  an alpha-D-Man-(1->2)-alpha-D-Man-(1->2)-alpha-D-Man-(1->3)-[alpha-D-Man-(1->2)-alpha-D-Man-(1->3)-alpha-D-Man-(1->6)]-beta-D-Man-(1->4)-beta-D-GlcNAc-(1->4)-alpha-D-GlcNAc-diphospho-di-trans,poly-cis-dolichol + a di-trans,poly-cis-dolichyl beta-D-mannosyl phosphate = an alpha-D-Man-(1->2)-alpha-D-Man-(1->2)-alpha-D-Man-(1->3)-[alpha-D-Man-(1->2)-alpha-D-Man-(1->3)-[alpha-D-Man-(1->6)]-alpha-D-Man-(1->6)]-beta-D-Man-(1->4)-beta-D-GlcNAc-(1->4)-alpha-D-GlcNAc-diphospho-di-trans,poly-cis-dolichol + a di-trans,poly-cis-dolichyl phosphate + H(+) [RHEA:29535]
Member: dolichyl-P-Glc:Glc2Man9GlcNAc2-PP-dolichol alpha-1,2-glucosyltransferase (EC 2.4.1.256). Genes: PV05_04416 (A0A0D2ELV9)
  an alpha-D-Glc-(1->3)-alpha-D-Glc-(1->3)-alpha-D-Man-(1->2)-alpha-D-Man-(1->2)-alpha-D-Man-(1->3)-[alpha-D-Man-(1->2)-alpha-D-Man-(1->3)-[alpha-D-Man-(1->2)-alpha-D-Man-(1->6)]-alpha-D-Man-(1->6)]-beta-D-Man-(1->4)-beta-D-GlcNAc-(1->4)-alpha-D-GlcNAc-diphospho-di-trans,poly-cis-dolichol + a di-trans,poly-cis-dolichyl beta-D-glucosyl phosphate = a alpha-D-Glc-(1->2)-alpha-D-Glc-(1->3)-alpha-D-Glc-(1->3)-alpha-D-Man-(1->2)-alpha-D-Man-(1->2)-alpha-D-Man-(1->3)-[alpha-D-Man-(1->2)-alpha-D-Man-(1->3)-[alpha-D-Man-(1->2)-alpha-D-Man-(1->6)]-alpha-D-Man-(1->6)]-beta-D-Man-(1->4)-beta-D-GlcNAc-(1->4)-alpha-D-GlcNAc-diphospho-di-trans,poly-cis-dolichol + a di-trans,poly-cis-dolichyl phosphate + H(+) [RHEA:29543]
Member: dolichyl-P-Glc:Glc1Man9GlcNAc2-PP-dolichol alpha-1,3-glucosyltransferase (EC 2.4.1.265). Genes: PV05_04079 (A0A0D2FHK7)
  an alpha-D-Glc-(1->3)-alpha-D-Man-(1->2)-alpha-D-Man-(1->2)-alpha-D-Man-(1->3)-[alpha-D-Man-(1->2)-alpha-D-Man-(1->3)-[alpha-D-Man-(1->2)-alpha-D-Man-(1->6)]-alpha-D-Man-(1->6)]-beta-D-Man-(1->4)-beta-D-GlcNAc-(1->4)-alpha-D-GlcNAc-diphospho-di-trans,poly-cis-dolichol + a di-trans,poly-cis-dolichyl beta-D-glucosyl phosphate = an alpha-D-Glc-(1->3)-alpha-D-Glc-(1->3)-alpha-D-Man-(1->2)-alpha-D-Man-(1->2)-alpha-D-Man-(1->3)-[alpha-D-Man-(1->2)-alpha-D-Man-(1->3)-[alpha-D-Man-(1->2)-alpha-D-Man-(1->6)]-alpha-D-Man-(1->6)]-beta-D-Man-(1->4)-beta-D-GlcNAc-(1->4)-alpha-D-GlcNAc-diphospho-di-trans,poly-cis-dolichol + a di-trans,poly-cis-dolichyl phosphate + H(+) [RHEA:31307]
Member: ditrans,polycis-polyprenyl diphosphate synthase [(2E,6E)-farnesyl diphosphate specific] (EC 2.5.1.87). Genes: PV05_05172 (A0A0D2F943)
  n isopentenyl diphosphate + (2E,6E)-farnesyl diphosphate = a di-trans,poly-cis-polyprenyl diphosphate + n diphosphate [RHEA:53008]
Member: dolichyl-phosphate-mannose--protein mannosyltransferase (EC 2.4.1.109). Genes: PV05_10150 (A0A0D2E9X0)
  a di-trans,poly-cis-dolichyl beta-D-mannosyl phosphate + L-threonyl-[protein] = 3-O-(alpha-D-mannosyl)-L-threonyl-[protein] + a di-trans,poly-cis-dolichyl phosphate + H(+) [RHEA:53396]
  a di-trans,poly-cis-dolichyl beta-D-mannosyl phosphate + L-seryl-[protein] = 3-O-(alpha-D-mannosyl)-L-seryl-[protein] + a di-trans,poly-cis-dolichyl phosphate + H(+) [RHEA:17377]
Member: mannosyl-oligosaccharide 1,2-alpha-mannosidase (EC 3.2.1.113). Genes: PV05_01966 (A0A0D2F4H8)
  N(4)-(alpha-D-Man-(1->2)-alpha-D-Man-(1->2)-alpha-D-Man-(1->3)-[alpha-D-Man-(1->2)-alpha-D-Man-(1->3)-[alpha-D-Man-(1->2)-alpha-D-Man-(1->6)]-alpha-D-Man-(1->6)]-beta-D-Man-(1->4)-beta-D-GlcNAc-(1->4)-beta-D-GlcNAc)-L-asparaginyl-[protein] (N-glucan mannose isomer 9A1,2,3B1,2,3) + 4 H2O = N(4)-(alpha-D-Man-(1->3)-[alpha-D-Man-(1->3)-[alpha-D-Man-(1->6)]-alpha-D-Man-(1->6)]-beta-D-Man-(1->4)-beta-D-GlcNAc-(1->4)-beta-D-GlcNAc)-L-asparaginyl-[protein] (N-glucan mannose isomer 5A1,2) + 4 beta-D-mannose [RHEA:56008]
  N(4)-(alpha-D-Man-(1->2)-alpha-D-Man-(1->2)-alpha-D-Man-(1->3)-[alpha-D-Man-(1->3)-[alpha-D-Man-(1->2)-alpha-D-Man-(1->6)]-alpha-D-Man-(1->6)]-beta-D-Man-(1->4)-beta-D-GlcNAc-(1->4)-beta-D-GlcNAc)-L-asparaginyl-[protein] (N-glucan mannose isomer 8A1,2,3B1,3) + 3 H2O = N(4)-(alpha-D-Man-(1->3)-[alpha-D-Man-(1->3)-[alpha-D-Man-(1->6)]-alpha-D-Man-(1->6)]-beta-D-Man-(1->4)-beta-D-GlcNAc-(1->4)-beta-D-GlcNAc)-L-asparaginyl-[protein] (N-glucan mannose isomer 5A1,2) + 3 beta-D-mannose [RHEA:56028]
Other members. Genes: PV05_09382 (A0A0D2BEH4), PV05_09899 (A0A0D2BG12), PV05_00964 (A0A0D2C776), PV05_11131 (A0A0D2CI29), PV05_06491 (A0A0D2CVI9), PV05_05215 (A0A0D2D2G1), PV05_09832 (A0A0D2E8T1), PV05_05014 (A0A0D2ELL2), PV05_11445 (A0A0D2EPR2), PV05_08347 (A0A0D2EY29), PV05_09034 (A0A0D2F0F8), PV05_01780 (A0A0D2F189), PV05_06445 (A0A0D2F2A7), PV05_05455 (A0A0D2F9Y4), PV05_01005 (A0A0D2FKZ0)
